Organism: Prosthecochloris marina. Proteins placed by automatic annotation (unreviewed entries).

Sub-pathway: D-glyceraldehyde 3-phosphate and beta-D-fructose 6-phosphate from D-ribose 5-phosphate and D-xylulose 5-phosphate (non-oxidative stage)
Step 2 of 3: transaldolase (EC 2.2.1.2). Genes: fsa (CR164_10815, A0A317T3D6)
  D-sedoheptulose 7-phosphate + D-glyceraldehyde 3-phosphate = D-erythrose 4-phosphate + beta-D-fructose 6-phosphate [RHEA:17053]

Sub-pathway: D-ribulose 5-phosphate from D-glucose 6-phosphate (oxidative stage)
Step 1 of 3: glucose-6-phosphate dehydrogenase (NADP(+)) (EC 1.1.1.49); glucose-6-phosphate dehydrogenase [NAD(P)(+)] (EC 1.1.1.363). Genes: zwf (CR164_04475, A0A317T9V3)
  D-glucose 6-phosphate + NADP(+) = 6-phospho-D-glucono-1,5-lactone + NADPH + H(+) [RHEA:15841]
Step 2 of 3: 6-phosphogluconolactonase (EC 3.1.1.31). Genes: pgl (CR164_02840, A0A317T8N5)
  6-phospho-D-glucono-1,5-lactone + H2O = 6-phospho-D-gluconate + H(+) [RHEA:12556]

Pathway: pentose phosphate pathway (carbohydrate degradation) in Prosthecochloris marina.
